Organism: Francisella frigiditurris. Proteins placed by automatic annotation (unreviewed entries).

Other members. Genes: KX01_1664 (A0A1J0KUY4)

Pathway: protein lipoylation via exogenous pathway (protein modification) in Francisella frigiditurris.
